A KEGG organism pathway
Organism: Chlamydomonas reinhardtii (Eukaryotes > Plants > Green algae > Chlorophyceae)
Projected from a reference pathway through KEGG orthologs, so not all of it need apply to this organism.
Only part of this genome's gene assignments is listed here.

Reactions:
Cadaverine => 5-Aminopentanal. Cadaverine + H2O + Oxygen <=> 5-Aminopentanal + Ammonia + Hydrogen peroxide (R06740, EC 1.4.3.21). Catalysed by primary-amine oxidase: CHLRE_01g000650v5, CHLRE_09g402515v5.
L-Phenylalanine <=> Phenylpyruvate. L-Phenylalanine + 2-Oxoglutarate <=> Phenylpyruvate + L-Glutamate (R00694, EC 2.6.1.1, 2.6.1.9). Catalysed by aspartate aminotransferase, chloroplastic: CHLRE_02g097900v5; histidinol-phosphate aminotransferase: CHLRE_16g672385v5; aspartate aminotransferase, cytoplasmic: CHLRE_09g387726v5; aspartate aminotransferase, mitochondrial: CHLRE_06g257950v5; bifunctional aspartate aminotransferase and glutamate/aspartate-prephenate aminotransferase: CHLRE_02g147302v5.
N-Methylputrescine => 1-Methylpyrrolinium. N-Methylputrescine + Oxygen + H+ <=> 1-Methylpyrrolinium + Hydrogen peroxide + Ammonia (R04027, EC 1.4.3.21). Catalysed by primary-amine oxidase: CHLRE_01g000650v5, CHLRE_09g402515v5.
Tropinone => Tropine. Tropine + NADP+ <=> Tropinone + NADPH + H+ (R02832, EC 1.1.1.206). Catalysed by tropinone reductase I: CHLRE_16g682100v5.

Compounds on the reference map, across all species:
L-Lysine; L-Phenylalanine; Putrescine; Phenylpyruvate; Nicotinate; L-Isoleucine; L-Pipecolate; (S)-2,3,4,5-Tetrahydropyridine-2-carboxylate; Tropine; Nicotine; Tropinone; Cocaine; Tropate; Atropine; Cadaverine; Piperidine; Scopolamine; L-Hyoscyamine; Pseudotropine; 13-Hydroxylupanine; N-Methylputrescine; 6-Amino-2-oxohexanoate; (6S)-Hydroxyhyoscyamine; Piperine; L-2-Aminoadipate 6-semialdehyde; Delta1-Piperideine-2-carboxylate; 13-(2-Methylcrotonoyl)oxylupanine; Phenyllactate; Senecionine; Retronecine; 1-Methylpyrrolinium; Hygrine; Anabasine; Piperideine; Pelletierine; L-(+)-Anaferine; N-Methylpelletierine; Slaframine; sym-Homospermidine; Cuscohygrine; Nornicotine; Lobeline; Anatabine; Lobelanine; (-)-Sedamine; Swainsonine; Cytisine; Lupanine; Lupinine; (-)-Sparteine; Calystegin A3; Ecgonine; Littorine; Pseudopelletierine; Trachelanthamidine; Ecgonine methyl ester; Pseudoecgonine; Pseudoecgonyl-CoA; Acetyltropine; Acetylpseudotropine; Anatalline; 5-Aminopentanal; Senecionine N-oxide; (R)-Phenyllactyl-CoA; 3,6-Dihydronicotinic acid; 1-Indolizidinone; 3,6-Dihydropyridine; 17-Oxosparteine

Name of this pathway: Tropane, piperidine and pyridine alkaloid biosynthesis - Chlamydomonas reinhardtii
KEGG pathway cre00960
Class: Metabolism > Biosynthesis of other secondary metabolites
